A KEGG organism pathway
Organism: Mucilaginibacter celer (Prokaryotes > Bacteria > Bacteroidota > Mucilaginibacter)
The steps and any description are KEGG's general ones. This genome's genes are matched to them by orthology.

Reactions
- 4-Methylcatechol => 2-Hydroxy-5-methyl-cis,cis-muconic semialdehyde. 4-Methylcatechol + Oxygen <=> 2-Hydroxy-5-methyl-cis,cis-muconic semialdehyde (R05295, EC 1.13.11.2). Catalysed by catechol 2,3-dioxygenase: HYN43_017830.
- 2-Hydroxy-5-methyl-cis,cis-muconate <=> 2-Oxo-5-methyl-cis-muconate (R05389, EC 5.3.2.6). Catalysed by 4-oxalocrotonate tautomerase: HYN43_022665.
- 2,3-Dihydroxytoluene => 2-Hydroxy-6-keto-2,4-heptadienoate. 2,3-Dihydroxytoluene + Oxygen <=> 2-Hydroxy-6-keto-2,4-heptadienoate (R04089, EC 1.13.11.2). Catalysed by catechol 2,3-dioxygenase: HYN43_017830.

The pathway described above: Xylene degradation - Mucilaginibacter celer
KEGG pathway muh00622
Class: Metabolism > Xenobiotics biodegradation and metabolism
